Organism: Aspergillus nomiae NRRL 13137. Proteins placed by automatic annotation (unreviewed entries).

Sub-pathway: CO(2) and NH(3) from urea (urease route)
Step 1 of 1: urease (EC 3.5.1.5). Genes: ANOM_009624 (A0A0L1IS63)
  urea + 2 H2O + H(+) = hydrogencarbonate + 2 NH4(+) [RHEA:20557]

Pathway: urea degradation (nitrogen metabolism) in Aspergillus nomiae NRRL 13137.
